Organism: Perca flavescens. Proteins placed by automatic annotation (unreviewed entries).

Sub-pathway: isocitrate from oxaloacetate
Step 2 of 2: aconitate hydratase (EC 4.2.1.3). Genes: EPR50_G00216860 (A0A484C3Q3), EPR50_G00154640 (A0A484CKT5)
  citrate = D-threo-isocitrate [RHEA:10336]

Sub-pathway: succinate from succinyl-CoA (ligase route)
Step 1 of 1: succinate--CoA ligase (ADP-forming) (EC 6.2.1.5). Genes: SUCLA2 (EPR50_G00244120, A0A484BYD7)
  succinate + ATP + CoA = succinyl-CoA + ADP + phosphate [RHEA:17661]
Step 1 of 1: succinate--CoA ligase (ADP-forming) (EC 6.2.1.5); succinate--CoA ligase (GDP-forming) (EC 6.2.1.4). Genes: SUCLG1 (EPR50_G00017520, A0A484DLZ5)
  succinate + ATP + CoA = succinyl-CoA + ADP + phosphate [RHEA:17661]
  GTP + succinate + CoA = succinyl-CoA + GDP + phosphate [RHEA:22120]
Step 1 of 1: succinate--CoA ligase (GDP-forming) (EC 6.2.1.4). Genes: SUCLG2 (EPR50_G00043030, A0A484DFB1)
  GTP + succinate + CoA = succinyl-CoA + GDP + phosphate [RHEA:22120]

Sub-pathway: fumarate from succinate (eukaryal route)
Step 1 of 1: succinate dehydrogenase (EC 1.3.5.1). Genes: EPR50_G00079660 (A0A484D6R3)
  a quinone + succinate = fumarate + a quinol [RHEA:40523]
  (R)-malate + a quinone = enol-oxaloacetate + a quinol [RHEA:79827]
  (S)-malate + a quinone = enol-oxaloacetate + a quinol [RHEA:79831]
Step 1 of 1: succinate dehydrogenase (EC 1.3.5.1). Genes: EPR50_G00039510 (A0A484DF89)
  a quinone + succinate = fumarate + a quinol [RHEA:40523]
  (S)-malate + a quinone = enol-oxaloacetate + a quinol [RHEA:79831]
  (R)-malate + a quinone = enol-oxaloacetate + a quinol [RHEA:79827]
Step 1 of 1: succinate dehydrogenase (EC 1.3.5.1). Genes: EPR50_G00068070 (A0A484D9Q3)
  a quinone + succinate = fumarate + a quinol [RHEA:40523]
  (S)-malate + a quinone = enol-oxaloacetate + a quinol [RHEA:79831]
  (R)-malate + a quinone = enol-oxaloacetate + a quinol [RHEA:79827]
  a ubiquinone + succinate = a ubiquinol + fumarate [RHEA:13713]

Sub-pathway: (S)-malate from fumarate
Step 1 of 1: fumarate hydratase (EC 4.2.1.2). Genes: EPR50_G00098370 (A0A484CZQ5)
  (S)-malate = fumarate + H2O [RHEA:12460]

Pathway: tricarboxylic acid cycle (carbohydrate metabolism) in Perca flavescens.
